Organism: Nostoc punctiforme PCC 73102 ATCC 29133, genome GCF_000020025.1 (Cyanobacteriota); 5 of 5 orthologous groups of one pathway present.

- GcvP1, Glycine cleavage system protein P (pyridoxal-binding), N-terminal domain (COG0403; EC 1.4.4.2): NPUN_RS18955 (WP_012410110.1, 979 aa)
  N(6)-[(R)-lipoyl]-L-lysyl-[glycine-cleavage complex H protein] + glycine + H(+) = N(6)-[(R)-S(8)-aminomethyldihydrolipoyl]-L-lysyl-[glycine-cleavage complex H protein] + CO2
- GcvP2, Glycine cleavage system protein P (pyridoxal-binding), C-terminal domain (COG1003; EC 1.4.4.2): NPUN_RS18955 (WP_012410110.1, 979 aa)
  N(6)-[(R)-lipoyl]-L-lysyl-[glycine-cleavage complex H protein] + glycine + H(+) = N(6)-[(R)-S(8)-aminomethyldihydrolipoyl]-L-lysyl-[glycine-cleavage complex H protein] + CO2
- GcvT, Glycine cleavage system protein T (aminomethyltransferase) (COG0404; EC 2.1.2.10): NPUN_RS18965 (WP_041566286.1, 378 aa)
  N(6)-[(R)-S(8)-aminomethyldihydrolipoyl]-L-lysyl-[protein] + (6S)-5,6,7,8-tetrahydrofolate = N(6)-[(R)-dihydrolipoyl]-L-lysyl-[protein] + (6R)-5,10-methylene-5,6,7,8-tetrahydrofolate + NH4(+)
- GcvH, Glycine cleavage system protein H (lipoate-binding) (COG0509): NPUN_RS18960 (WP_012410111.1, 129 aa)
- Lpd, Dihydrolipoyl dehydrogenase (COG1249; EC 1.8.1.4): NPUN_RS04585 (WP_012407660.1, 458 aa), NPUN_RS04680 (WP_012407679.1, 452 aa), NPUN_RS10015 (WP_012408638.1, 472 aa), NPUN_RS17550 (WP_012409852.1, 516 aa), NPUN_RS21095 (WP_012410523.1, 476 aa), NPUN_RS25340 (WP_012411310.1, 484 aa), NPUN_RS36130 (WP_012413305.1, 458 aa)
  N(6)-[(R)-dihydrolipoyl]-L-lysyl-[protein] + NAD(+) = N(6)-[(R)-lipoyl]-L-lysyl-[protein] + NADH + H(+)

Pathway or system: Glycine cleavage.
